# Acarbose and validamycin biosynthesis - Roseovarius phycicola
KEGG pathway rphc00525
Organism: Roseovarius phycicola (Prokaryotes > Bacteria > Alphaproteobacteria > Roseovarius)
Genes are placed on KEGG's reference pathway by orthology. The organism may not use every step.
Only part of this genome's gene assignments is listed here.
Class: Metabolism > Biosynthesis of other secondary metabolites

[Reactions]
D-Glucose 1-phosphate => dTDP-glucose. dTTP + D-Glucose 1-phosphate <=> Diphosphate + dTDP-glucose (R02328, EC 2.7.7.24). Catalysed by glucose-1-phosphate thymidylyltransferase: rfbA (RZ517_02130).
dTDP-glucose => dTDP-4-oxo-6-deoxy-D-glucose. dTDP-glucose <=> dTDP-4-oxo-6-deoxy-D-glucose + H2O (R06513, EC 4.2.1.46). Catalysed by dTDP-glucose 4,6-dehydratase: rfbB (RZ517_02140).
